Organism: Suricata suricatta. Proteins placed by automatic annotation (unreviewed entries).

Member: sulfite oxidase (EC 1.8.3.1). Genes: SUOX (A0A673UD01)
  sulfite + O2 + H2O = sulfate + H2O2 [RHEA:24600]

Pathway: sulfur metabolism (energy metabolism) in Suricata suricatta.
